Leucobacter sp. isolate H4 (Dengtongchu/Genome-metabolic-model): Mannan Metabolism
Organism: Leucobacter sp.
7 reactions and 1 gene.
The model file names no subsystems; reactions are grouped by the subsystem or pathway that their identifiers have in BiGG, VMH, KEGG or MetaCyc, so a group may be only a fragment of its pathway.

reaction | equation | compartment | EC | gene rule | PMID
Hydrolysis of galactomannan | Galactomannan(n=4 repeat units mannose, alpha-1,4 man) + 3 H2O => D-Galactose + 3 D-Mannose | cytosol | - | XPP26186_1 | -
Hydrolysis of galactomannan | Galactomannan(n=6 repeat units mannose, alpha-1,4 man) + 5 H2O => 2 D-Galactose + 4 D-Mannose | cytosol | - | XPP26186_1 | -
Hydrolysis of glucomannan | Glucomannan (n=4 repeat units, glc beta-1,4 man) + 3 H2O => D-Glucose + 3 D-Mannose | cytosol | - | XPP26186_1 | -
Hydrolysis of glucomannan | Glucomannan (n=6 repeat units, glc beta-1,4 man) + 5 H2O => 2 D-Glucose + 4 D-Mannose | cytosol | - | XPP26186_1 | -
Mannase | H2O + Mannotetraose => D-Mannose + Mannotriose (beta-1,4) | cytosol | - | XPP26186_1 | -
Mannase | H2O + Mannotriose (beta-1,4) => D-Mannose + Mannobiose (beta-1,4) | cytosol | - | XPP26186_1 | -
Mannase | H2O + Mannobiose (beta-1,4) => 2 D-Mannose | cytosol | - | XPP26186_1 | -